A KEGG organism pathway
Organism: Pseudomonas lalucatii (Prokaryotes > Bacteria > other Gammaproteobacteria > Pseudomonas)
The steps and any description are KEGG's general ones. This genome's genes are matched to them by orthology.
Only part of this genome's gene assignments is listed here.

Reactions:
- trans-Cinnamate => cis-3-(3-Carboxyethenyl)-3,5-cyclohexadiene-1,2-diol. trans-Cinnamate + Oxygen + NADH + H+ <=> cis-3-(3-Carboxyethenyl)-3,5-cyclohexadiene-1,2-diol + NAD+ (R06783, EC 1.14.12.19). Catalysed by 3-phenylpropionate/trans-cinnamate dioxygenase ferredoxin reductase component: I0D68_15125.
- 2-Hydroxy-6-ketononatrienedioate => 2-Hydroxy-2,4-pentadienoate. 2-Hydroxy-6-ketononatrienedioate + H2O <=> 2-Hydroxy-2,4-pentadienoate + Fumarate (R06789, EC 3.7.1.14). Catalysed by 2-hydroxy-6-oxonona-2,4-dienedioate hydrolase: I0D68_15075.
- 4-Hydroxy-2-oxopentanoate => Acetaldehyde. Acetaldehyde + Pyruvate <=> 4-Hydroxy-2-oxopentanoate (R00750, EC 4.1.3.39). Catalysed by 4-hydroxy 2-oxovalerate aldolase: dmpG (I0D68_15115).
- Acetaldehyde <=> Acetyl-CoA. Acetaldehyde + CoA + NAD+ <=> Acetyl-CoA + NADH + H+ (R00228, EC 1.2.1.10). Catalysed by acetaldehyde dehydrogenase: I0D68_15110.
- 2-(1,2-Epoxy-1,2-dihydrophenyl)acetyl-CoA <=> 2-Oxepin-2(3H)-ylideneacetyl-CoA (R09837, EC 5.3.3.18). Catalysed by 2-(1,2-epoxy-1,2-dihydrophenyl)acetyl-CoA isomerase: I0D68_16860.
- 3-Oxo-5,6-dehydrosuberyl-CoA => 5-Carboxy-2-pentenoyl-CoA. 3-Oxo-5,6-dehydrosuberyl-CoA + CoA <=> 5-Carboxy-2-pentenoyl-CoA + Acetyl-CoA (R09839, EC 2.3.1.223). Catalysed by 2-(1,2-epoxy-1,2-dihydrophenyl)acetyl-CoA isomerase: I0D68_16860.
- 5-Carboxy-2-pentenoyl-CoA => (3S)-3-Hydroxyadipyl-CoA. 5-Carboxy-2-pentenoyl-CoA + H2O <=> (3S)-3-Hydroxyadipyl-CoA (R06942, EC 4.2.1.17). Catalysed by enoyl-CoA hydratase: I0D68_15300, I0D68_20325.
- 2-Hydroxy-6-oxonona-2,4-diene-1,9-dioate => Succinate + 2-Hydroxy-2,4-pentadienoate. 2-Hydroxy-2,4-pentadienoate + Succinate <=> 2-Hydroxy-6-oxonona-2,4-diene-1,9-dioate + H2O (R02603, EC 3.7.1.14). Catalysed by 2-hydroxy-6-oxonona-2,4-dienedioate hydrolase: I0D68_15075.
- Phenylpropanoate => cis-3-(Carboxy-ethyl)-3,5-cyclo-hexadiene-1,2-diol. Phenylpropanoate + Oxygen + NADH + H+ <=> cis-3-(Carboxy-ethyl)-3,5-cyclo-hexadiene-1,2-diol + NAD+ (R06782, EC 1.14.12.19). Catalysed by 3-phenylpropionate/trans-cinnamate dioxygenase ferredoxin reductase component: I0D68_15125.
- Phenylpyruvate <=> L-Phenylalanine. L-Phenylalanine + 2-Oxoglutarate <=> Phenylpyruvate + L-Glutamate (R00694, EC 2.6.1.57). Catalysed by aromatic-amino-acid transaminase: I0D68_18220.
- D-Phenylalanine => Phenylpyruvate. D-Phenylalanine + H2O + Quinone <=> Phenylpyruvate + Ammonia + Hydroquinone (R01374, EC 1.4.5.1). Catalysed by D-amino-acid dehydrogenase: dadA (I0D68_08530).
- Phenylacetaldehyde <=> Phenylacetic acid. Phenylacetaldehyde + NAD+ + H2O <=> Phenylacetic acid + NADH + H+ (R02536, EC 1.2.1.39). Catalysed by phenylacetaldehyde dehydrogenase: I0D68_02835, I0D68_03545.
- 2-Phenylacetamide => Phenylacetic acid. 2-Phenylacetamide + H2O <=> Phenylacetic acid + Ammonia (R02540, EC 3.5.1.4). Catalysed by amidase: I0D68_03625.
- L-Phenylalanine => L-Tyrosine. Tetrahydrobiopterin + L-Phenylalanine + Oxygen <=> Dihydrobiopterin + L-Tyrosine + H2O (R01795, EC 1.14.16.1). Catalysed by phenylalanine-4-hydroxylase: I0D68_21655.

The pathway described above: Phenylalanine metabolism - Pseudomonas lalucatii
KEGG pathway plau00360
Class: Metabolism > Amino acid metabolism
